Organism: Mus musculus (translated from human by orthology)

Regulation collected from pathway and interaction resources:
- E2f4 (Transcription factor E2F4) regulates transcription of [this gene product] [ENCODE-proximal, HTRIdb; PMID 17531812]

Target: Ptrhd1
Identifier: D3Z4S3
Protein name: Putative peptidyl-tRNA hydrolase PTRHD1